S-adenosyl-L-methionine biosynthesis in Fusarium floridanum

Class: Amino-acid biosynthesis. Proteins placed by automatic annotation (unreviewed entries).

Sub-pathway: S-adenosyl-L-methionine from L-methionine
Step 1 of 1: methionine adenosyltransferase (EC 2.5.1.6). Genes: CEP51_015900 (A0A428P0U0)
  L-methionine + ATP + H2O = S-adenosyl-L-methionine + phosphate + diphosphate [RHEA:21080]

Not placed at a step:
Other members. Genes: CEP51_013694 (A0A428Q6N2)
